Cysteine and methionine metabolism - Bifidobacterium bifidum S17
KEGG pathway bbi00270
Organism: Bifidobacterium bifidum S17 (Prokaryotes > Bacteria > Actinomycetota > Bifidobacterium)
The steps and any description are KEGG's general ones. This genome's genes are matched to them by orthology.
Class: Metabolism > Amino acid metabolism

Cysteine and methionine are sulfur-containing amino acids. Cysteine is synthesized from serine through different pathways in different organism groups. In bacteria and plants, cysteine is converted from serine (via acetylserine) by transfer of hydrogen sulfide. In animals, methionine-derived homocysteine is used as sulfur source and its condensation product with serine (cystathionine) is converted to cysteine. Cysteine is metabolized to pyruvate in multiple routes. Methionine is an essential amino acid, which animals cannot synthesize. In bacteria and plants, methionine is synthesized from aspartate. S-Adenosylmethionine (SAM), synthesized from methionine and ATP, is a methyl group donor in many important transfer reactions including DNA methylation for regulation of gene expression. SAM may also be used to regenerate methionine in the methionine salvage pathway.

## Methionine biosynthesis, aspartate => homoserine => methionine (module M00017, complete in this genome)
Step 1: L-Aspartate => 4-Phospho-L-aspartate. ATP + L-Aspartate <=> ADP + 4-Phospho-L-aspartate (R00480, EC 2.7.2.4). Catalysed by aspartate kinase: askA (BBIF_1693).
Step 2: 4-Phospho-L-aspartate => L-Aspartate 4-semialdehyde. L-Aspartate 4-semialdehyde + Orthophosphate + NADP+ <=> 4-Phospho-L-aspartate + NADPH + H+ (R02291, EC 1.2.1.11). Catalysed by aspartate-semialdehyde dehydrogenase: asd (BBIF_1690).
Step 3: L-Aspartate 4-semialdehyde <=> L-Homoserine. L-Homoserine + NAD+ <=> L-Aspartate 4-semialdehyde + NADH + H+ (R01773, EC 1.1.1.3). Catalysed by homoserine dehydrogenase: thrA (BBIF_0263). Alternatively: L-Homoserine + NADP+ <=> L-Aspartate 4-semialdehyde + NADPH + H+ (R01775, EC 1.1.1.3). Catalysed by homoserine dehydrogenase: thrA.
Step 4: L-Homoserine <=> O-Succinyl-L-homoserine. Succinyl-CoA + L-Homoserine <=> CoA + O-Succinyl-L-homoserine (R01777, EC 2.3.1.46). Catalysed by homoserine O-succinyltransferase/O-acetyltransferase: metA (BBIF_1595).
Step 5: O-Succinyl-L-homoserine => L-Cystathionine. O-Succinyl-L-homoserine + L-Cysteine <=> L-Cystathionine + Succinate (R03260, EC 2.5.1.48). Catalysed by cystathionine gamma-synthase: metB (BBIF_1301), BBIF_1569.
Step 6: From the product of step 3: L-Homoserine => O-Phospho-L-homoserine. ATP + L-Homoserine <=> ADP + O-Phospho-L-homoserine (R01771, EC 2.7.1.39). Catalysed by homoserine kinase: thrB (BBIF_0264).
Step 7: O-Phospho-L-homoserine => L-Cystathionine. Reaction R13363. No gene is listed for this step.
Step 8: L-Cystathionine => L-Homocysteine. L-Cystathionine + H2O <=> L-Homocysteine + Ammonia + Pyruvate (R01286, EC 4.4.1.13). Catalysed by cysteine-S-conjugate beta-lyase: metC (BBIF_1324); cysteine-S-conjugate beta-lyase: BBIF_1175.
Step 9: L-Homocysteine => L-Methionine. 5-Methyltetrahydropteroyltri-L-glutamate + L-Homocysteine <=> Tetrahydropteroyltri-L-glutamate + L-Methionine (R04405, EC 2.1.1.14). Catalysed by 5-methyltetrahydropteroyltriglutamate--homocysteine methyltransferase: metE (BBIF_0889).

## Cysteine biosynthesis, methionine => cysteine (module M00609, partly present)
Step 1: L-Methionine => S-Adenosyl-L-methionine. Orthophosphate + Diphosphate + S-Adenosyl-L-methionine <=> ATP + L-Methionine + H2O (R00177, EC 2.5.1.6). Catalysed by S-adenosylmethionine synthetase: metK (BBIF_0648).
Step 2: S-Adenosyl-L-methionine => S-Adenosyl-L-homocysteine. Reaction R10404. No gene is listed for this step.
Step 3: S-Adenosyl-L-homocysteine => S-Ribosyl-L-homocysteine. S-Adenosyl-L-homocysteine + H2O <=> S-Ribosyl-L-homocysteine + Adenine (R00194, EC 3.2.2.9). Catalysed by adenosylhomocysteine nucleosidase: pfs (BBIF_1549).
Step 4: S-Ribosyl-L-homocysteine => L-Homocysteine. S-Ribosyl-L-homocysteine <=> (S)-4,5-Dihydroxypentane-2,3-dione + L-Homocysteine (R01291, EC 4.4.1.21). Catalysed by S-ribosylhomocysteine lyase: luxS (BBIF_1299).
Step 5: L-Homocysteine => L-Cystathionine. Reaction R10305. No gene is listed for this step.
Step 6: L-Cystathionine <=> L-Cysteine. Reaction R01001. No gene is listed for this step.

## Further reactions
  5'-Methylthioadenosine => 5-Methylthio-D-ribose. 5'-Methylthioadenosine + H2O <=> Adenine + 5-Methylthio-D-ribose (R01401, EC 3.2.2.9). Catalysed by adenosylhomocysteine nucleosidase: pfs.
  5'-Methylthioadenosine => S-Methyl-5-thio-D-ribose 1-phosphate. 5'-Methylthioadenosine + Orthophosphate <=> Adenine + S-Methyl-5-thio-D-ribose 1-phosphate (R01402, EC 2.4.2.28). Catalysed by purine-nucleoside/S-methyl-5'-thioadenosine phosphorylase / adenosine deaminase: BBIF_1560.
  4-Methylthio-2-oxobutanoic acid <=> L-Methionine. L-Glutamine + 4-Methylthio-2-oxobutanoic acid <=> 2-Oxoglutaramate + L-Methionine (R12507, EC 2.6.1.117). Catalysed by L-glutamine---4-(methylsulfanyl)-2-oxobutanoate aminotransferase: BBIF_1150.
  L-Serine + L-Homocysteine => L-Cystathionine. L-Serine + L-Homocysteine <=> L-Cystathionine + H2O (R01290, EC 4.2.1.22). Catalysed by cystathionine beta-synthase: cysK (BBIF_1302).
  Methanethiol => L-Methionine. O-Acetyl-L-homoserine + Methanethiol <=> L-Methionine + Acetate (R00651, EC 2.5.1.49). Catalysed by O-acetylhomoserine (thiol)-lyase: metY1 (BBIF_1164), BBIF_1323, BBIF_1366.
  L-Homoserine => O-Acetyl-L-homoserine. Acetyl-CoA + L-Homoserine <=> CoA + O-Acetyl-L-homoserine (R01776, EC 2.3.1.31). Catalysed by homoserine O-succinyltransferase/O-acetyltransferase: metA.
  O-Acetyl-L-homoserine => L-Homocysteine. O-Acetyl-L-homoserine + Hydrogen sulfide <=> L-Homocysteine + Acetate (R01287, EC 2.5.1.49). Catalysed by O-acetylhomoserine (thiol)-lyase: metY1, BBIF_1323, BBIF_1366.
  O-Acetyl-L-homoserine => L-Homocysteine. O-Acetyl-L-homoserine + Thiosulfate + Thioredoxin + H+ <=> L-Homocysteine + Sulfite + Thioredoxin disulfide + Acetate (R02026). Catalysed by cystathionine gamma-synthase: metB, BBIF_1569; O-acetylhomoserine (thiol)-lyase: metY1, BBIF_1323, BBIF_1366.
  O-Acetyl-L-homoserine => L-Cystathionine. O-Acetyl-L-homoserine + L-Cysteine <=> L-Cystathionine + Acetate (R03217, EC 2.5.1.48). Catalysed by cystathionine gamma-synthase: metB, BBIF_1569.
  O-Succinyl-L-homoserine => 2-Oxobutanoate. O-Succinyl-L-homoserine + H2O <=> 2-Oxobutanoate + Succinate + Ammonia (R00999, EC 2.5.1.48). Catalysed by cystathionine gamma-synthase: metB, BBIF_1569.
  2-Oxobutanoate <=> (S)-2-Aminobutanoate. (S)-2-Aminobutanoate + 2-Oxoglutarate <=> 2-Oxobutanoate + L-Glutamate (R10991, EC 2.6.1.42). Catalysed by branched-chain amino acid aminotransferase: ilvE2 (BBIF_0863).
  (S)-2-Aminobutanoate => gamma-L-Glutamyl-L-2-aminobutyrate. ATP + L-Glutamate + (S)-2-Aminobutanoate <=> ADP + Orthophosphate + gamma-L-Glutamyl-L-2-aminobutyrate (R10993, EC 6.3.2.2). Catalysed by glutamate---cysteine ligase: gshA (BBIF_0482).
  O-Succinyl-L-homoserine => L-Homocysteine. O-Succinyl-L-homoserine + Hydrogen sulfide <=> L-Homocysteine + Succinate (R01288, EC 2.5.1.48). Catalysed by cystathionine gamma-synthase: metB, BBIF_1569.
  L-Cysteine <=> Pyruvate. L-Cysteine + H2O <=> Hydrogen sulfide + Pyruvate + Ammonia (R00782, EC 4.4.1.13). Catalysed by cysteine-S-conjugate beta-lyase: metC; cysteine-S-conjugate beta-lyase: BBIF_1175.
  3-Sulfino-L-alanine => 3-Sulfinylpyruvate. 3-Sulfino-L-alanine + 2-Oxoglutarate <=> 3-Sulfinylpyruvate + L-Glutamate (R02619, EC 2.6.1.1). Catalysed by aspartate aminotransferase: aspC1 (BBIF_0278); aspartate aminotransferase: yhdR (BBIF_0311).
  Mercaptopyruvate => 3-Mercaptolactate. 3-Mercaptolactate + NAD+ <=> Mercaptopyruvate + NADH + H+ (R03104, EC 1.1.1.27). Catalysed by L-lactate dehydrogenase: ldh2 (BBIF_0564), ldh3 (BBIF_0979).
  L-Cysteine <=> Mercaptopyruvate. L-Cysteine + 2-Oxoglutarate <=> Mercaptopyruvate + Glutamate (R00896, EC 2.6.1.1). Catalysed by aspartate aminotransferase: aspC1; aspartate aminotransferase: yhdR.
  L-Cysteate <=> 3-Sulfopyruvate. L-Cysteate + 2-Oxoglutarate <=> 3-Sulfopyruvate + L-Glutamate (R02433, EC 2.6.1.1). Catalysed by aspartate aminotransferase: aspC1; aspartate aminotransferase: yhdR.
  L-Cystine => Thiocysteine. L-Cystine + H2O <=> Pyruvate + Ammonia + Thiocysteine (R02408, EC 4.4.1.13). Catalysed by cysteine-S-conjugate beta-lyase: metC; cysteine-S-conjugate beta-lyase: BBIF_1175.
  L-Serine => Dehydroalanine. L-Serine <=> Dehydroalanine + H2O (R00590, EC 4.3.1.17). Catalysed by L-serine dehydratase: sdaA (BBIF_0747).
  O-Phospho-L-serine <=> 3-Phosphonooxypyruvate. O-Phospho-L-serine + 2-Oxoglutarate <=> 3-Phosphonooxypyruvate + L-Glutamate (R04173, EC 2.6.1.52). Catalysed by phosphoserine aminotransferase: serC (BBIF_1428).
  3-Phosphonooxypyruvate <=> 3-Phospho-D-glycerate. 3-Phospho-D-glycerate + NAD+ <=> 3-Phosphonooxypyruvate + NADH + H+ (R01513, EC 1.1.1.95). Catalysed by D-3-phosphoglycerate dehydrogenase / 2-oxoglutarate reductase: serA (BBIF_0569).

## Compounds on the reference map, across all species
S-Adenosyl-L-methionine; S-Adenosyl-L-homocysteine; Pyruvate; L-Alanine; L-Aspartate; Glutathione; Sulfate; L-Serine; L-Methionine; Sulfite; L-Cysteine; 2-Oxobutanoate; L-Homocysteine; 5'-Methylthioadenosine; 3-Phospho-D-glycerate; L-Homoserine; Hydrogen sulfide; Methanethiol; L-Aspartate 4-semialdehyde; L-Cystine; L-Cysteate; 3-Sulfino-L-alanine; D-Cysteine; Mercaptopyruvate; O-Acetyl-L-serine; O-Phospho-L-serine; O-Acetyl-L-homoserine; O-Phospho-L-homoserine; O-Succinyl-L-homoserine; S-Adenosylmethioninamine; 4-Methylthio-2-oxobutanoic acid; 1-Aminocyclopropane-1-carboxylate; L-Homocystine; Thiocysteine; Dehydroalanine; L-Cystathionine; (S)-2-Aminobutanoate; L-Methionine S-oxide; 4-Phospho-L-aspartate; 5-Methylthio-D-ribose; N-Formylmethionine; 3-Phosphonooxypyruvate; S-Inosyl-L-homocysteine; S-Ribosyl-L-homocysteine; S-Methyl-5-thio-D-ribose 1-phosphate; S-Methyl-5-thio-D-ribulose 1-phosphate; Nicotianamine; Aminoacyl-L-methionine; S-Glutathionyl-L-cysteine; 3-Sulfinylpyruvate; 3-Sulfopyruvate; 3-Mercaptolactate; S-Sulfo-L-cysteine; Ethylene; 3-(Methylthio)propanoate; Sulfur dioxide; 1-Deoxy-D-xylulose 5-phosphate; HSO3-; (S)-3-Sulfolactate; (2R)-3-Sulfolactate; 1,2-Dihydroxy-5-(methylthio)pent-1-en-3-one; 2,3-Diketo-5-methylthiopentyl-1-phosphate; 2-Hydroxy-3-keto-5-methylthiopentenyl-1-phosphate; N-Acyl-L-homoserine lactone; 5'-S-Methyl-5'-thioinosine; gamma-L-Glutamyl-L-2-aminobutyrate; Ophthalmate; S-Methyl-1-thio-D-xylulose 5-phosphate

## Modules complete in this genome
  Methionine biosynthesis, aspartate => homoserine => methionine (M00017)

## Related pathways
  Glycolysis / Gluconeogenesis; Alanine, aspartate and glutamate metabolism; Glycine, serine and threonine metabolism; Valine, leucine and isoleucine biosynthesis; Taurine and hypotaurine metabolism; Glutathione metabolism; Pyruvate metabolism; Propanoate metabolism; Pantothenate and CoA biosynthesis; Terpenoid backbone biosynthesis; Sulfur metabolism
